Organism: Arabidopsis thaliana
Source: MapMan bin assignment (MapMan store resource 532)

Co-repressor (5):
- TPL (Transducin family protein / WD-40 repeat family protein)
- TPR1
- TPR2
- TPR3
- WSIP2 (WUS-interacting protein 2)

Co-repressor (2):
AT2G42370 AT3G58110

Co-repressor (6):
- AFP1 (ABI five binding protein)
- AFP2 (ABI five binding protein 2)
- AFP3 (ABI five binding protein 3)
- AT3G07255 (nuclear transport factor 2/RNA recognition motif protein)
- NINJA (Putative interactor of JAZ)
- TMAC2 (AFP2 (ABI five-binding protein 2) family protein)

Repressor (5):
- AT1G29010 (verprolin)
- AT2G20080 (uncharacterized protein)
- AT2G34010 (verprolin)
- AT4G28840 (mediator of RNA polymerase II transcription subunit)
- SPL (sporocyteless (SPL))

Repressor (2):
NFXL2, NFXL1

LEUNIG-SEUSS repressor complex (6):
LUG LUH SEU SLK1 SLK2 SLK3

PPD-KIX repressor complex (4):
- AT3G24150 (uncharacterized protein)
- AT4G14720 (TIFY domain/Divergent CCT motif family protein)
- AT4G32295 (histone acetyltransferase)
- PPD1

Repressor (7):
AT1G27461, AT3G27250, AT3G48510, AT5G40790, AT5G40800, AT5G50360, AT5G63350

MapMan bin: RNA biosynthesis > transcriptional regulation > transcriptional repression
Identifier: 15.5.51
Parent bin: RNA biosynthesis > transcriptional regulation
Child terms with annotated genes: RNA biosynthesis > transcriptional regulation > transcriptional repression > transcriptional co-repressor (TPL/TPR) (5); RNA biosynthesis > transcriptional regulation > transcriptional repression > transcriptional co-repressor (ECAP) (2); RNA biosynthesis > transcriptional regulation > transcriptional repression > transcriptional co-repressor (AFP/NINJA) (6); RNA biosynthesis > transcriptional regulation > transcriptional repression > transcriptional repressor (TIE/SPL) (5); RNA biosynthesis > transcriptional regulation > transcriptional repression > transcriptional repressor (NF-X1) (2); RNA biosynthesis > transcriptional regulation > transcriptional repression > LEUNIG-SEUSS repressor complex (6); RNA biosynthesis > transcriptional regulation > transcriptional repression > PPD-KIX repressor complex (4); RNA biosynthesis > transcriptional regulation > transcriptional repression > transcriptional repressor (AITR) (7)
